One subsystem of phaeogem Pylaiella littoralis, a genome-scale metabolic model of Pylaiella littoralis: 3 reactions and 6 genes.

1. L-Isoleucine:2-oxoglutarate aminotransferase
   L-isoleucine + 2-oxoglutarate ⇌ L-glutamate + (3S)-3-methyl-2-oxopentanoate  (cytosol)
   Genes: (P_littoralis_Contig229_67_2) or (P_littoralis_Contig91_155_1) or (P_littoralis_Contig91_174_1)

2. 2,3-Dihydroxy-3-methylvalerate dehydratase
   (R)-2,3-dihydroxy-3-methylpentanoate → (3S)-3-methyl-2-oxopentanoate + H2O  (cytosol)
   Genes: P_littoralis_Contig70_107_1

3. (R)-2-Methylmalate hydro-lyase
   (R)-citramalate ⇌ citraconate + H2O  (cytosol)
   Genes: (P_littoralis_Contig201_34_1) or (P_littoralis_Contig246_20_3)

Subsystem: L-isoleucine biosynthesis II